# Protein modification > lipidation > glycophosphatidylinositol (GPI) anchor addition > GPI pre-assembly > mannosyltransferase-III (PIG-B)

Organism: Carpinus fangiana
Source: MapMan bin assignment (PLAZA 5.0)

Genes assigned to this bin (1):
- Cfa013547

Identifier: 18.3.4.1.5
Parent bin: Protein modification > lipidation > glycophosphatidylinositol (GPI) anchor addition > GPI pre-assembly
